Proline biosynthesis in Lactococcus lactis sub lactis Il1403

Genome GCF_000006865.1 (Bacilli); 3 of 4 orthologous groups present.

- ProB, Glutamate 5-kinase (COG0263; EC 2.7.2.11): L_RS08390 (WP_031296363.1, 268 aa)
- ProA, Gamma-glutamyl phosphate reductase (COG0014; EC 1.2.1.41): L_RS08385 (WP_010906056.1, 413 aa)
- ProC, Pyrroline-5-carboxylate reductase (COG0345; EC 1.5.1.2): L_RS09810 (WP_010906183.1, 262 aa)
Not found in this genome: OCDMu (COG2423)
